A KEGG organism pathway
Organism: Hominenteromicrobium mulieris (Prokaryotes > Bacteria > Clostridia > Hominenteromicrobium)
Derived from the reference map by orthology, which does not show that the pathway is active here.
Only part of this genome's gene assignments is listed here.

Genes:
  ruvC (ACI0CA_02010): crossover junction endodeoxyribonuclease RuvC [K01159; EC 3.1.21.10]
  dnaB (ACI0CA_11465): replicative DNA helicase [K02314; EC 5.6.2.3]
  ACI0CA_12210: ATP-binding protein [K02315]
  dnaG (ACI0CA_06185): DNA primase [K02316; EC 2.7.7.101]
  polA (ACI0CA_14010): DNA polymerase I [K02335; EC 2.7.7.7]
  dnaN (ACI0CA_00010): DNA polymerase III subunit beta [K02338; EC 2.7.7.7]
  holA (ACI0CA_06980): DNA polymerase III subunit delta [K02340; EC 2.7.7.7]
  dnaX (ACI0CA_07275): DNA polymerase III subunit gamma/tau [K02343; EC 2.7.7.7]
  ruvB (ACI0CA_02020): holliday junction DNA helicase RuvB [K03551; EC 5.6.2.4]
  recA (ACI0CA_15320): recombination protein RecA [K03553]
  recO (ACI0CA_14940): DNA repair protein RecO (recombination protein O) [K03584]
  recF (ACI0CA_00020): DNA replication and repair protein RecF [K03629]
  recN (ACI0CA_07045): DNA repair protein RecN (Recombination protein N) [K03631]
  recQ (ACI0CA_12930): ATP-dependent DNA helicase RecQ [K03654; EC 5.6.2.4]
  priA (ACI0CA_11130): primosomal protein N' (replication factor Y) (superfamily II helicase) [K04066; EC 5.6.2.4]
  recJ (ACI0CA_13070): single-stranded-DNA-specific exonuclease [K07462; EC 3.1.-.-]
  addA (ACI0CA_08365): ATP-dependent helicase/nuclease subunit A [K16898; EC 5.6.2.4, 3.1.-.-]

The pathway described above: Homologous recombination - Hominenteromicrobium mulieris
KEGG pathway hmb03440
Class: Genetic Information Processing > Replication and repair
